4-amino-4-deoxy-alpha-L-arabinose undecaprenyl phosphate biosynthesis in [Enterobacter] lignolyticus SCF1

Class: Glycolipid biosynthesis. Proteins placed by automatic annotation (unreviewed entries).

Sub-pathway: 4-amino-4-deoxy-alpha-L-arabinose undecaprenyl phosphate from UDP-4-deoxy-4-formamido-beta-L-arabinose and undecaprenyl phosphate
Step 1 of 2: undecaprenyl-phosphate 4-deoxy-4-formamido-L-arabinose transferase (EC 2.4.2.53). Genes: arnC (Entcl_0248, E3GA79)
  UDP-4-deoxy-4-formamido-beta-L-arabinose + di-trans,octa-cis-undecaprenyl phosphate = 4-deoxy-4-formamido-alpha-L-arabinopyranosyl di-trans,octa-cis-undecaprenyl phosphate + UDP [RHEA:27722]
Step 2 of 2: 4-deoxy-4-formamido-L-arabinose-phosphoundecaprenol deformylase (EC 3.5.1.n3). Genes: arnD (Entcl_0250, E3GA81)
  4-deoxy-4-formamido-alpha-L-arabinopyranosyl di-trans,octa-cis-undecaprenyl phosphate + H2O = 4-amino-4-deoxy-alpha-L-arabinopyranosyl di-trans,octa-cis-undecaprenyl phosphate + formate [RHEA:27734]
